One subsystem of AGORA2 Enterobacter ludwigii UW5, a genome-scale metabolic model of Enterobacter ludwigii UW5, version 2.01: 26 reactions and 22 genes.

1. 2-Hydroxy-3-keto-5-methylthiopentenyl-1-phosphate isomerase, EC 5.3.2.5
   2-Hydroxy-3-keto-5-methylthiopentenyl-1-phosphate → 2,3-diketo-5-methylthio-1-phosphopentane  (cytosol)
   Genes: Enterobacter_ludwigii_UW5__.RAST.CDS.1636

2. Acireductone Synthase (Homo Sapiens)
   2,3-diketo-5-methylthio-1-phosphopentane + H2O → 1,2-Dihydroxy-5-(Methylthio)Pent-1-En-3-One + H+ + phosphate  (cytosol)
   Genes: Enterobacter_ludwigii_UW5__.RAST.CDS.1636

3. Acireductone Dixoygenase 1 (Homo Sapiens)
   1,2-Dihydroxy-5-(Methylthio)Pent-1-En-3-One + O2 → 2-keto-4-methylthiobutyrate + Formate + H+  (cytosol)
   Genes: Enterobacter_ludwigii_UW5__.RAST.CDS.1635

4. 2-keto-4-methylthiobutyrate transamination, EC 2.6.1.5, 2.6.1.57
   2-keto-4-methylthiobutyrate + L-glutamate → 2-Oxoglutarate + L-methionine  (cytosol)
   Genes: Enterobacter_ludwigii_UW5__.RAST.CDS.1638

5. Methionine Adenosyltransferase, EC 2.5.1.6
   ATP + H2O + L-methionine → S-Adenosyl-L-methionine + phosphate + Diphosphate  (cytosol)
   Genes: Enterobacter_ludwigii_UW5__.RAST.CDS.4271

6. Methyltransferase, EC 2.1.1.-
   5 Methyltetrahydropteroyltri L glutamate + S-Adenosyl-L-homocysteine + H+ ⇌ S-Adenosyl-L-methionine + Tetrahydropteroyltri L glutamate  (cytosol)
   Genes: Enterobacter_ludwigii_UW5__.RAST.CDS.218 or Enterobacter_ludwigii_UW5__.RAST.CDS.2636

7. homocysteine S-methyltransferase, EC 2.1.1.10
   S-Adenosyl-L-methionine + L-homocysteine → S-Adenosyl-L-homocysteine + H+ + L-methionine  (cytosol)
   Genes: Enterobacter_ludwigii_UW5__.RAST.CDS.1283

8. S-adenosylhomocysteine nucleosidase reversible, EC 3.2.2.9
   S-Adenosyl-L-homocysteine + H2O ⇌ Adenine + S-Ribosyl-L-homocysteine  (cytosol)
   Genes: Enterobacter_ludwigii_UW5__.RAST.CDS.1169 and Enterobacter_ludwigii_UW5__.RAST.CDS.1169

9. S-ribosylhomocysteine cleavage enzyme, EC 4.4.1.21
   S-Ribosyl-L-homocysteine → 4,5-dihydroxy-2,3-pentanedione + L-homocysteine  (cytosol)
   Genes: Enterobacter_ludwigii_UW5__.RAST.CDS.4026

10. Cystathionine Beta-Synthase, EC 4.2.1.22
   L-homocysteine + L-serine → L-cystathionine + H2O  (cytosol)
   Genes: Enterobacter_ludwigii_UW5__.RAST.CDS.2427

11. Cystathionine G-Lyase, EC 4.4.1.1
   L-cystathionine + H2O → 2-Oxobutanoate + L-cysteine + Ammonium  (cytosol)
   Genes: Enterobacter_ludwigii_UW5__.RAST.CDS.2426

12. O-succinylhomoserine lyase (elimination), reversible, EC 4.2.99.9
   H2O + O-Succinyl-L-homoserine ⇌ 2-Oxobutanoate + H+ + Ammonium + Succinate  (cytosol)
   Genes: Enterobacter_ludwigii_UW5__.RAST.CDS.289

13. O-succinylhomoserine lyase reversible, EC 4.2.99.9
   L-cysteine + O-Succinyl-L-homoserine ⇌ L-cystathionine + H+ + Succinate  (cytosol)
   Genes: Enterobacter_ludwigii_UW5__.RAST.CDS.289

14. cystathionine b-lyase, EC 4.4.1.8
   L-cystathionine + H2O → L-homocysteine + Ammonium + Pyruvate  (cytosol)
   Genes: Enterobacter_ludwigii_UW5__.RAST.CDS.4323

15. Homocysteine Methyltransferase, EC 2.1.1.10
   L-homocysteine + S-Methyl-L-methionine → H+ + 2 L-methionine  (cytosol)
   Genes: Enterobacter_ludwigii_UW5__.RAST.CDS.1283

16. L-methionine-S-oxide reductase, reversible, EC 1.8.4.13, 1.8.4.14
   L-Methionine Sulfoxide + Reduced thioredoxin ⇌ H2O + L-methionine + Oxidized thioredoxin  (cytosol)
   Genes: Enterobacter_ludwigii_UW5__.RAST.CDS.828

17. 5-MethyltetrahydrofolateL-homocysteine S-methyltransferase, EC 2.1.1.13
   5-Methyltetrahydrofolate + L-homocysteine ⇌ H+ + L-methionine + 5,6,7,8-Tetrahydrofolate  (cytosol)
   Genes: Enterobacter_ludwigii_UW5__.RAST.CDS.642

18. cysteine synthase (Thiosulfate), EC 2.5.1.47
   O-Acetyl-L-serine + Reduced thioredoxin + thiosulfate(2-) ⇌ Acetate + L-cysteine + H+ + Sulfite + Oxidized thioredoxin  (cytosol)
   Genes: Enterobacter_ludwigii_UW5__.RAST.CDS.3768

19. Cysteine Desulfhydrase, EC 4.4.1.1
   L-cysteine + H2O → Hydrogen sulfide + Ammonium + Pyruvate  (cytosol)
   Genes: Enterobacter_ludwigii_UW5__.RAST.CDS.2426 or Enterobacter_ludwigii_UW5__.RAST.CDS.4323

20. cysteine synthase, EC 2.5.1.47
   O-Acetyl-L-serine + Hydrogen sulfide → Acetate + L-cysteine + H+  (cytosol)
   Genes: Enterobacter_ludwigii_UW5__.RAST.CDS.3768 or Enterobacter_ludwigii_UW5__.RAST.CDS.3774

21. O-Acetyl-L-homoserine succinate-lyase (adding cysteine), EC 2.5.1.48
   O-Acetyl-L-homoserine + L-cysteine → Acetate + L-cystathionine + H+  (cytosol)
   Genes: Enterobacter_ludwigii_UW5__.RAST.CDS.289

22. 5 methyltetrahydropteroyltriglutamate homocysteine S methyltransferase, EC 2.1.1.14
   5 Methyltetrahydropteroyltri L glutamate + L-homocysteine → L-methionine + Tetrahydropteroyltri L glutamate  (cytosol)
   Genes: Enterobacter_ludwigii_UW5__.RAST.CDS.2636 or Enterobacter_ludwigii_UW5__.RAST.CDS.218

23. homoserine O-succinyltransferase, EC 2.3.1.46
   L-homoserine + Succinyl-CoA → CoA + O-Succinyl-L-homoserine  (cytosol)
   Genes: Enterobacter_ludwigii_UW5__.RAST.CDS.636

24. RE3009C
   Phosphoadenosine phosphosulfate + Reduced thioredoxin → 2 H+ + adenosine 3,5-bismonophosphate(4-) + Sulfite + Oxidized thioredoxin  (cytosol)
   Genes: unknown gene and Enterobacter_ludwigii_UW5__.RAST.CDS.4095

25. Serine acetyltransferase (EC 2.3.1.30)
   Acetyl-CoA + L-serine → O-Acetyl-L-serine + CoA  (cytosol)
   Genes: Enterobacter_ludwigii_UW5__.RAST.CDS.535

26. L-Serine Ammonia-Lyase Ec:4.3.1.17
   L-serine → Ammonium + Pyruvate  (cytosol)
   Genes: (Enterobacter_ludwigii_UW5__.RAST.CDS.3177 or Enterobacter_ludwigii_UW5__.RAST.CDS.4121) and (Enterobacter_ludwigii_UW5__.RAST.CDS.3177 or Enterobacter_ludwigii_UW5__.RAST.CDS.4121)

Subsystem: Methionine and cysteine metabolism